Organism: Lotus japonicus
Source: MapMan bin assignment (PLAZA 5.0)

Genes assigned to this bin (1):
- Lj2g0018338

MapMan bin: Photosynthesis > photophosphorylation > cytochrome b6/f complex > assembly > CCB cytochrome b6 maturation system (system IV) > assembly factor (CCB4)
Identifier: 1.1.2.9.1.4
Parent bin: Photosynthesis > photophosphorylation > cytochrome b6/f complex > assembly > CCB cytochrome b6 maturation system (system IV)
